Glycerophospholipid metabolism in Gordonia soli NBRC 108243
Subsystem of EMBL GEMs Gordonia soli NBRC 108243, a genome-scale metabolic model of Gordonia soli NBRC 108243. It holds 75 reactions and 24 genes.
The model file names no subsystems; reactions are grouped by the subsystem or pathway that their identifiers have in BiGG, VMH, KEGG or MetaCyc, so a group may be only a fragment of its pathway.

1. 2-acyl-glycerophospho-ethanolamine acyltransferase (n-C14:0) (2AGPEAT140)
   2-Acyl-sn-glycero-3-phosphoethanolamine (n-C14:0) + ATP + Tetradecanoate (n-C14:0) -> AMP + Phosphatidylethanolamine (ditetradecanoyl, n-C14:0) + Diphosphate  (cytosol)
   Genes: WP_007619775.1 or WP_007622696.1

2. 2-acyl-glycerophospho-glycerol acyltransferase (n-C14:0) (2AGPGAT140)
   2-Acyl-sn-glycero-3-phosphoglycerol (n-C14:0) + ATP + Tetradecanoate (n-C14:0) -> AMP + Phosphatidylglycerol (ditetradecanoyl, n-C14:0) + Diphosphate  (cytosol)
   Genes: WP_007619775.1 or WP_007622696.1

3. Acyl-(acyl carrier protein):phosphate acyltransferase (C12:0) (ACPPAT120)
   Dodecanoyl-ACP (n-C12:0ACP) + H+ + Phosphate -> Acyl carrier protein + Dodecanoly-phosphate (n-C12:0)  (cytosol)

4. Acylphosphatase (C12:0) (APH120)
   Dodecanoly-phosphate (n-C12:0) + H2O -> Dodecanoate (n-C12:0) + 2 H+ + Phosphate  (cytosol)
   Genes: WP_007621663.1

5. 2-acyl-glycerophospho-ethanolamine acyltransferase (n-C12:0) (2AGPEAT120)
   2-Acyl-sn-glycero-3-phosphoethanolamine (n-C12:0) + ATP + Dodecanoate (n-C12:0) -> AMP + Phosphatidylethanolamine (didodecanoyl, n-C12:0) + Diphosphate  (cytosol)
   Genes: WP_007619775.1 or WP_007622696.1

6. 2-acyl-glycerophospho-glycerol acyltransferase (n-C12:0) (2AGPGAT120)
   2-Acyl-sn-glycero-3-phosphoglycerol (n-C12:0) + ATP + Dodecanoate (n-C12:0) -> AMP + Phosphatidylglycerol (didodecanoyl, n-C12:0) + Diphosphate  (cytosol)
   Genes: WP_007619775.1 or WP_007622696.1

7. Acyl-(acyl carrier protein):phosphate acyltransferase (C14:1) (ACPPAT141)
   H+ + Phosphate + Cis-tetradec-7-enoyl-[acyl-carrier protein] (n-C14:1) -> Acyl carrier protein + Tetradecanoyl-phosphate (n-C14:1)  (cytosol)

8. Acylphosphatase (C14:1) (APH141)
   H2O + Tetradecanoyl-phosphate (n-C14:1) -> 2 H+ + Phosphate + Tetradecenoate (n-C14:1)  (cytosol)
   Genes: WP_007621663.1

9. 2-acyl-glycerophospho-ethanolamine acyltransferase (n-C14:1) (2AGPEAT141)
   2-Acyl-sn-glycero-3-phosphoethanolamine (n-C14:1) + ATP + Tetradecenoate (n-C14:1) -> AMP + Phosphatidylethanolamine (ditetradec-7-enoyl, n-C14:1) + Diphosphate  (cytosol)
   Genes: WP_007619775.1 or WP_007622696.1

10. 2-acyl-glycerophospho-glycerol acyltransferase (n-C14:1) (2AGPGAT141)
   2-Acyl-sn-glycero-3-phosphoglycerol (n-C14:1) + ATP + Tetradecenoate (n-C14:1) -> AMP + Phosphatidylglycerol (ditetradec-7-enoyl, n-C14:1) + Diphosphate  (cytosol)
   Genes: WP_007619775.1 or WP_007622696.1

11. Acyl-(acyl carrier protein):phosphate acyltransferase (C16:1) (ACPPAT161)
   H+ + Cis-hexadec-9-enoyl-[acyl-carrier protein] (n-C16:1) + Phosphate -> Acyl carrier protein + Hexadecanoyl-phosphate (n-C16:1)  (cytosol)

12. Acylphosphatase (C16:1) (APH161)
   H2O + Hexadecanoyl-phosphate (n-C16:1) -> 2 H+ + Hexadecenoate (n-C16:1) + Phosphate  (cytosol)
   Genes: WP_007621663.1

13. 2-acyl-glycerophospho-ethanolamine acyltransferase (n-C16:1) (2AGPEAT161)
   2-Acyl-sn-glycero-3-phosphoethanolamine (n-C16:1) + ATP + Hexadecenoate (n-C16:1) -> AMP + Phosphatidylethanolamine (dihexadec-9enoyl, n-C16:1) + Diphosphate  (cytosol)
   Genes: WP_007619775.1 or WP_007622696.1

14. 2-acyl-glycerophospho-glycerol acyltransferase (n-C16:1) (2AGPGAT161)
   2-Acyl-sn-glycero-3-phosphoglycerol (n-C16:1) + ATP + Hexadecenoate (n-C16:1) -> AMP + Phosphatidylglycerol (dihexadec-9-enoyl, n-C16:1) + Diphosphate  (cytosol)
   Genes: WP_007619775.1 or WP_007622696.1

15. Acyl-(acyl carrier protein):phosphate acyltransferase (C18:1) (ACPPAT181)
   H+ + Cis-octadec-11-enoyl-[acyl-carrier protein] (n-C18:1) + Phosphate -> Acyl carrier protein + Octadecanoyl-phosphate (n-C18:1)  (cytosol)

16. Acylphosphatase (C18:1) (APH181)
   H2O + Octadecanoyl-phosphate (n-C18:1) -> 2 H+ + Octadecenoate (n-C18:1) + Phosphate  (cytosol)
   Genes: WP_007621663.1

17. 2-acyl-glycerophospho-ethanolamine acyltransferase (n-C18:1) (2AGPEAT181)
   2-Acyl-sn-glycero-3-phosphoethanolamine (n-C18:1) + ATP + Octadecenoate (n-C18:1) -> AMP + Phosphatidylethanolamine (dioctadec-11-enoyl, n-C18:1) + Diphosphate  (cytosol)
   Genes: WP_007619775.1 or WP_007622696.1

18. 2-acyl-glycerophospho-glycerol acyltransferase (n-C18:1) (2AGPGAT181)
   2-Acyl-sn-glycero-3-phosphoglycerol (n-C18:1) + ATP + Octadecenoate (n-C18:1) -> AMP + Phosphatidylglycerol (dioctadec-11-enoyl, n-C18:1) + Diphosphate  (cytosol)
   Genes: WP_007619775.1 or WP_007622696.1

19. Aldose reductase (acetol) (ALR4x)
   Acetol + H+ + Nicotinamide adenine dinucleotide - reduced -> (R)-Propane-1,2-diol + Nicotinamide adenine dinucleotide  (cytosol)
   Genes: WP_007620454.1

20. Diacylglycerol kinase (n-C12:0) (DAGK120)
   1,2-Diacyl-sn-glycerol (didodecanoyl, n-C12:0) + ATP -> ADP + H+ + 1,2-didodecanoyl-sn-glycerol 3-phosphate  (cytosol)
   Genes: WP_040509190.1

21. Diacylglycerol kinase (n-C14:0) (DAGK140)
   1,2-Diacyl-sn-glycerol (ditetradecanoyl, n-C14:0) + ATP -> ADP + H+ + 1,2-ditetradecanoyl-sn-glycerol 3-phosphate  (cytosol)
   Genes: WP_040509190.1

22. Diacylglycerol kinase (n-C14:1) (DAGK141)
   1,2-Diacyl-sn-glycerol (ditetradec-7-enoyl, n-C14:1) + ATP -> ADP + H+ + 1,2-ditetradec-7-enoyl-sn-glycerol 3-phosphate  (cytosol)
   Genes: WP_040509190.1

23. Diacylglycerol kinase (n-C16:1) (DAGK161)
   1,2-Diacyl-sn-glycerol (dihexadec-9-enoyl, n-C16:1) + ATP -> ADP + H+ + 1,2-dihexadec-9-enoyl-sn-glycerol 3-phosphate  (cytosol)
   Genes: WP_040509190.1

24. Diacylglycerol kinase (n-C18:0) (DAGK180)
   1,2-Diacyl-sn-glycerol (dioctadecanoyl, n-C18:0) + ATP -> ADP + H+ + 1,2-dioctadecanoyl-sn-glycerol 3-phosphate  (cytosol)
   Genes: WP_040509190.1

25. CDP-diacylglycerol synthetase (n-C18:0) (DASYN180), EC 2.7.7.41
   CTP + H+ + 1,2-dioctadecanoyl-sn-glycerol 3-phosphate -> CDP-1,2-dioctadecanoylglycerol + Diphosphate  (cytosol)
   Genes: WP_007625280.1

26. Phosphatidylserine syntase (n-C18:0) (PSSA180), EC 2.7.8.8
   CDP-1,2-dioctadecanoylglycerol + L-Serine -> CMP + H+ + Phosphatidylserine (dioctadecanoyl, n-C18:0)  (cytosol)
   Genes: WP_083862796.1

27. Phosphatidylserine decarboxylase (n-C18:0) (PSD180), EC 4.1.1.65
   H+ + Phosphatidylserine (dioctadecanoyl, n-C18:0) -> CO2 + Phosphatidylethanolamine (dioctadecanoyl, n-C18:0)  (cytosol)
   Genes: WP_007623751.1

28. Diacylglycerol kinase (n-C18:1) (DAGK181)
   1,2-Diacyl-sn-glycerol (dioctadec-11-enoyl, n-C18:1) + ATP -> ADP + H+ + 1,2-dioctadec-11-enoyl-sn-glycerol 3-phosphate  (cytosol)
   Genes: WP_040509190.1

29. Lysophospholipase L2 (2-acylglycerophosphoethanolamine, n-C16:0) (LPLIPAL2E160), EC 3.1.1.5
   2-Acyl-sn-glycero-3-phosphoethanolamine (n-C16:0) + H2O -> Sn-Glycero-3-phosphoethanolamine + H+ + Hexadecanoate (n-C16:0)  (cytosol)
   Genes: WP_007625346.1

30. Glycerophosphodiester phosphodiesterase (Glycerophosphoethanolamine) (GPDDA2), EC 3.1.4.46
   Sn-Glycero-3-phosphoethanolamine + H2O -> Ethanolamine + Glycerol 3-phosphate + H+  (cytosol)
   Genes: WP_007619146.1 or WP_007622267.1

31. Glycerol-3-phosphate acyltransferase (C16:0) (G3PAT160), EC 2.3.1.15
   Glycerol 3-phosphate + Palmitoyl-ACP (n-C16:0ACP) -> 1-hexadecanoyl-sn-glycerol 3-phosphate + Acyl carrier protein  (cytosol)
   Genes: WP_007624070.1

32. 1-hexadecanoyl-sn-glycerol 3-phosphate O-acyltransferase (n-C16:0) (AGPAT160), EC 2.3.1.51
   1-hexadecanoyl-sn-glycerol 3-phosphate + Palmitoyl-ACP (n-C16:0ACP) -> Acyl carrier protein + 1,2-dihexadecanoyl-sn-glycerol 3-phosphate  (cytosol)
   Genes: WP_007622709.1 or WP_007624068.1 or WP_040508916.1

33. CDP-diacylglycerol synthetase (n-C16:0) (DASYN160), EC 2.7.7.41
   CTP + H+ + 1,2-dihexadecanoyl-sn-glycerol 3-phosphate -> CDP-1,2-dihexadecanoylglycerol + Diphosphate  (cytosol)
   Genes: WP_007625280.1 or WP_051989734.1

34. CDPPT160
   CDP-1,2-dihexadecanoylglycerol + Myo-Inositol -> CMP + H+ + Phosphatidyl 1D myo inositol  (cytosol)

35. Phosphatidylglycerol synthase (n-C16:0) (PGSA160), EC 2.7.8.5
   CDP-1,2-dihexadecanoylglycerol + Glycerol 3-phosphate -> CMP + H+ + Phosphatidylglycerophosphate (dihexadecanoyl, n-C16:0)  (cytosol)
   Genes: WP_007623016.1 or WP_007625221.1

36. Phosphatidylserine syntase (n-C16:0) (PSSA160), EC 2.7.8.8
   CDP-1,2-dihexadecanoylglycerol + L-Serine -> CMP + H+ + Phosphatidylserine (dihexadecanoyl, n-C16:0)  (cytosol)
   Genes: WP_083862796.1

37. Phosphatidylserine decarboxylase (n-C16:0) (PSD160), EC 4.1.1.65
   H+ + Phosphatidylserine (dihexadecanoyl, n-C16:0) -> CO2 + Phosphatidylethanolamine (dihexadecanoyl, n-C16:0)  (cytosol)
   Genes: WP_007623751.1

38. Phosphatidate phosphatase (n-C16:0) (PAPA160), EC 3.1.3.4
   H2O + 1,2-dihexadecanoyl-sn-glycerol 3-phosphate -> 1,2-Diacyl-sn-glycerol (dihexadecanoyl, n-C16:0) + Phosphate  (cytosol)
   Genes: WP_007624473.1

39. Diacylglycerol kinase (n-C16:0) (DAGK160), EC 2.7.1.107
   1,2-Diacyl-sn-glycerol (dihexadecanoyl, n-C16:0) + ATP -> ADP + H+ + 1,2-dihexadecanoyl-sn-glycerol 3-phosphate  (cytosol)
   Genes: WP_007619783.1 or WP_040509190.1

40. Glycerol-3-phosphate acyltransferase (C18:0) (G3PAT180), EC 2.3.1.15
   Glycerol 3-phosphate + Octadecanoyl-ACP (n-C18:0ACP) -> 1-octadecanoyl-sn-glycerol 3-phosphate + Acyl carrier protein  (cytosol)

41. 1-octadecanoyl-sn-glycerol 3-phosphate O-acyltransferase (n-C18:0) (AGPAT180), EC 2.3.1.51
   1-octadecanoyl-sn-glycerol 3-phosphate + Octadecanoyl-ACP (n-C18:0ACP) -> Acyl carrier protein + 1,2-dioctadecanoyl-sn-glycerol 3-phosphate  (cytosol)
   Genes: WP_040508916.1

42. Glycerol-3-phosphate dehydrogenase (NAD) (G3PD1), EC 1.1.1.94
   Glycerol 3-phosphate + Nicotinamide adenine dinucleotide <-> Dihydroxyacetone phosphate + H+ + Nicotinamide adenine dinucleotide - reduced  (cytosol)
   Genes: WP_007616425.1 or WP_007617357.1 or WP_007623228.1 or WP_007623348.1

43. 2-acyl-glycerophospho-ethanolamine acyltransferase (n-C16:0) (2AGPEAT160), EC 2.3.1.40
   2-Acyl-sn-glycero-3-phosphoethanolamine (n-C16:0) + ATP + Hexadecanoate (n-C16:0) -> AMP + Phosphatidylethanolamine (dihexadecanoyl, n-C16:0) + Diphosphate  (cytosol)
   Genes: WP_007619775.1 or WP_007622696.1

44. 2-acyl-glycerophospho-glycerol acyltransferase (n-C16:0) (2AGPGAT160)
   2-Acyl-sn-glycero-3-phosphoglycerol (n-C16:0) + ATP + Hexadecanoate (n-C16:0) -> AMP + Phosphatidylglycerol (dihexadecanoyl, n-C16:0) + Diphosphate  (cytosol)
   Genes: WP_007619775.1 or WP_007622696.1

45. Lysophospholipase L2 (2-acylglycerophosphoethanolamine, n-C18:0) (LPLIPAL2E180), EC 3.1.1.5
   2-Acyl-sn-glycero-3-phosphoethanolamine (n-C18:0) + H2O -> Sn-Glycero-3-phosphoethanolamine + H+ + Octadecanoate (n-C18:0)  (cytosol)
   Genes: WP_007625346.1

46. 2-acyl-glycerophospho-ethanolamine acyltransferase (n-C18:0) (2AGPEAT180), EC 2.3.1.40
   2-Acyl-sn-glycero-3-phosphoethanolamine (n-C18:0) + ATP + Octadecanoate (n-C18:0) -> AMP + Phosphatidylethanolamine (dioctadecanoyl, n-C18:0) + Diphosphate  (cytosol)
   Genes: WP_007619775.1 or WP_007622696.1

47. 2-acyl-glycerophospho-glycerol acyltransferase (n-C18:0) (2AGPGAT180)
   2-Acyl-sn-glycero-3-phosphoglycerol (n-C18:0) + ATP + Octadecanoate (n-C18:0) -> AMP + Phosphatidylglycerol (dioctadecanoyl, n-C18:0) + Diphosphate  (cytosol)
   Genes: WP_007619775.1 or WP_007622696.1

48. Lysophospholipase L2 (2-acylglycerophosphoglycerol, n-C16:0) (LPLIPAL2G160)
   2-Acyl-sn-glycero-3-phosphoglycerol (n-C16:0) + H2O -> Glycerophosphoglycerol + H+ + Hexadecanoate (n-C16:0)  (cytosol)

49. Glycerophosphodiester phosphodiesterase (Glycerophosphoglycerol) (GPDDA4), EC 3.1.4.46
   Glycerophosphoglycerol + H2O -> Glycerol + Glycerol 3-phosphate + H+  (cytosol)
   Genes: WP_007619146.1

50. Phosphatidate phosphatase (periplasmic, n-C12:0) (PAPA120pp)
   H2O + 1,2-didodecanoyl-sn-glycerol 3-phosphate -> 1,2-Diacyl-sn-glycerol (didodecanoyl, n-C12:0) + Phosphate  (periplasm)

51. Phosphatidate phosphatase (periplasmic, n-C14:0) (PAPA140pp)
   H2O + 1,2-ditetradecanoyl-sn-glycerol 3-phosphate -> 1,2-Diacyl-sn-glycerol (ditetradecanoyl, n-C14:0) + Phosphate  (periplasm)

52. Phosphatidate phosphatase (periplasmic, n-C14:1) (PAPA141pp)
   H2O + 1,2-ditetradec-7-enoyl-sn-glycerol 3-phosphate -> 1,2-Diacyl-sn-glycerol (ditetradec-7-enoyl, n-C14:1) + Phosphate  (periplasm)

53. Phosphatidate phosphatase (periplasmic, n-C16:0) (PAPA160pp), EC 3.1.3.4
   H2O + 1,2-dihexadecanoyl-sn-glycerol 3-phosphate -> 1,2-Diacyl-sn-glycerol (dihexadecanoyl, n-C16:0) + Phosphate  (periplasm)

54. Phosphatidate phosphatase (periplasmic, n-C16:1) (PAPA161pp)
   H2O + 1,2-dihexadec-9-enoyl-sn-glycerol 3-phosphate -> 1,2-Diacyl-sn-glycerol (dihexadec-9-enoyl, n-C16:1) + Phosphate  (periplasm)

55. Phosphatidate phosphatase (periplasmic, n-C18:0) (PAPA180pp)
   H2O + 1,2-dioctadecanoyl-sn-glycerol 3-phosphate -> 1,2-Diacyl-sn-glycerol (dioctadecanoyl, n-C18:0) + Phosphate  (periplasm)

56. Phosphatidate phosphatase (periplasmic, n-C18:1) (PAPA181pp)
   H2O + 1,2-dioctadec-11-enoyl-sn-glycerol 3-phosphate -> 1,2-Diacyl-sn-glycerol (dioctadec-11-enoyl, n-C18:1) + Phosphate  (periplasm)

57. Phosphatidylglycerol phosphate phosphatase (periplasm, n-C16:0) (PGPP160pp), EC 3.1.3.27
   H2O + Phosphatidylglycerophosphate (dihexadecanoyl, n-C16:0) -> Phosphatidylglycerol (dihexadecanoyl, n-C16:0) + Phosphate  (periplasm)

58. Phospholipase A1 (phosphatidylglycerol, n-C16:0) (periplasm) (PLIPA1G160pp)
   H2O + Phosphatidylglycerol (dihexadecanoyl, n-C16:0) -> 2-Acyl-sn-glycero-3-phosphoglycerol (n-C16:0) + H+ + Hexadecanoate (n-C16:0)  (periplasm)

59. Phospholipase A1 (phosphatidylethanolamine, n-C12:0) (periplasm) (PLIPA1E120pp)
   H2O + Phosphatidylethanolamine (didodecanoyl, n-C12:0) -> 2-Acyl-sn-glycero-3-phosphoethanolamine (n-C12:0) + Dodecanoate (n-C12:0) + H+  (periplasm)

60. Phospholipase A1 (phosphatidylethanolamine, n-C14:0) (periplasm) (PLIPA1E140pp)
   H2O + Phosphatidylethanolamine (ditetradecanoyl, n-C14:0) -> 2-Acyl-sn-glycero-3-phosphoethanolamine (n-C14:0) + H+ + Tetradecanoate (n-C14:0)  (periplasm)

61. Phospholipase A1 (phosphatidylethanolamine, n-C14:1) (periplasm) (PLIPA1E141pp)
   H2O + Phosphatidylethanolamine (ditetradec-7-enoyl, n-C14:1) -> 2-Acyl-sn-glycero-3-phosphoethanolamine (n-C14:1) + H+ + Tetradecenoate (n-C14:1)  (periplasm)

62. Phospholipase A1 (phosphatidylethanolamine, n-C16:0) (periplasm) (PLIPA1E160pp), EC 3.1.1.32
   H2O + Phosphatidylethanolamine (dihexadecanoyl, n-C16:0) -> 2-Acyl-sn-glycero-3-phosphoethanolamine (n-C16:0) + H+ + Hexadecanoate (n-C16:0)  (periplasm)

63. Phospholipase A1 (phosphatidylethanolamine, n-C16:1) (periplasm) (PLIPA1E161pp)
   H2O + Phosphatidylethanolamine (dihexadec-9enoyl, n-C16:1) -> 2-Acyl-sn-glycero-3-phosphoethanolamine (n-C16:1) + H+ + Hexadecenoate (n-C16:1)  (periplasm)

64. Phospholipase A1 (phosphatidylethanolamine, n-C18:0) (periplasm) (PLIPA1E180pp), EC 3.1.1.32
   H2O + Phosphatidylethanolamine (dioctadecanoyl, n-C18:0) -> 2-Acyl-sn-glycero-3-phosphoethanolamine (n-C18:0) + H+ + Octadecanoate (n-C18:0)  (periplasm)

65. Phospholipase A1 (phosphatidylethanolamine, n-C18:1) (periplasm) (PLIPA1E181pp)
   H2O + Phosphatidylethanolamine (dioctadec-11-enoyl, n-C18:1) -> 2-Acyl-sn-glycero-3-phosphoethanolamine (n-C18:1) + H+ + Octadecenoate (n-C18:1)  (periplasm)

66. Phospholipase A1 (phosphatidylglycerol, n-C12:0) (periplasm) (PLIPA1G120pp)
   H2O + Phosphatidylglycerol (didodecanoyl, n-C12:0) -> 2-Acyl-sn-glycero-3-phosphoglycerol (n-C12:0) + Dodecanoate (n-C12:0) + H+  (periplasm)

67. Phospholipase A1 (phosphatidylglycerol, n-C14:0) (periplasm) (PLIPA1G140pp)
   H2O + Phosphatidylglycerol (ditetradecanoyl, n-C14:0) -> 2-Acyl-sn-glycero-3-phosphoglycerol (n-C14:0) + H+ + Tetradecanoate (n-C14:0)  (periplasm)

68. Phospholipase A1 (phosphatidylglycerol, n-C14:1) (periplasm) (PLIPA1G141pp)
   H2O + Phosphatidylglycerol (ditetradec-7-enoyl, n-C14:1) -> 2-Acyl-sn-glycero-3-phosphoglycerol (n-C14:1) + H+ + Tetradecenoate (n-C14:1)  (periplasm)

69. Phospholipase A1 (phosphatidylglycerol, n-C16:1) (periplasm) (PLIPA1G161pp)
   H2O + Phosphatidylglycerol (dihexadec-9-enoyl, n-C16:1) -> 2-Acyl-sn-glycero-3-phosphoglycerol (n-C16:1) + H+ + Hexadecenoate (n-C16:1)  (periplasm)

70. Phospholipase A1 (phosphatidylglycerol, n-C18:0) (periplasm) (PLIPA1G180pp)
   H2O + Phosphatidylglycerol (dioctadecanoyl, n-C18:0) -> 2-Acyl-sn-glycero-3-phosphoglycerol (n-C18:0) + H+ + Octadecanoate (n-C18:0)  (periplasm)

71. Phospholipase A1 (phosphatidylglycerol, n-C18:1) (periplasm) (PLIPA1G181pp)
   H2O + Phosphatidylglycerol (dioctadec-11-enoyl, n-C18:1) -> 2-Acyl-sn-glycero-3-phosphoglycerol (n-C18:1) + H+ + Octadecenoate (n-C18:1)  (periplasm)

72. CDP-Diacylglycerol pyrophostatase (C16:0, C19:0) (CDAPPA160190)
   H2O + Cdp diacylglycerol (C16:0, C19:0) -> CMP + 2 H+ + 1,2-sn-glycerol 3-phosphate  (cytosol)

73. CDP-diacylglycerol synthetase (C16:0, C19:0) (DASYN160190)
   CTP + H+ + 1,2-sn-glycerol 3-phosphate -> Diphosphate + Cdp diacylglycerol (C16:0, C19:0)  (cytosol)
   Genes: WP_051989734.1

74. CDAPPA190
   H2O + Cdp diacylglycerol (C19:0, C19:0) -> CMP + 2 H+ + 1,2-sn-glycerol 3-phosphate  (cytosol)

75. DASYN190190
   CTP + H+ + 1,2-sn-glycerol 3-phosphate -> Diphosphate + Cdp diacylglycerol (C19:0, C19:0)  (cytosol)
   Genes: WP_051989734.1

Genes: WP_007619775.1, WP_007622696.1, WP_007622709.1, WP_007624068.1, WP_040508916.1, WP_007620454.1, WP_007621663.1, WP_040509190.1, WP_007619783.1, WP_007625280.1, WP_051989734.1, WP_007624070.1, WP_007616425.1, WP_007617357.1, WP_007623228.1, WP_007623348.1, WP_007619146.1, WP_007622267.1, WP_007625346.1, WP_007624473.1, WP_007623016.1, WP_007625221.1, WP_007623751.1, WP_083862796.1